Glyoxylate Metabolism in Mycobacterium interjectum type strain ATCC 51457
Subsystem of EMBL GEMs Mycobacterium interjectum type strain ATCC 51457, a genome-scale metabolic model of Mycobacterium interjectum type strain ATCC 51457. It holds 3 reactions and 2 genes.
The model file names no subsystems; reactions are grouped by the subsystem or pathway that their identifiers have in BiGG, VMH, KEGG or MetaCyc, so a group may be only a fragment of its pathway.

1. Glycerate kinase, EC 2.7.1.31
   ATP + (R)-Glycerate → 3-Phospho-D-glycerate + ADP + H+  (cytosol)
   Genes: WP_066913453.1

2. Glycolate dehydrogenase (NAD), EC 1.1.1.79
   Glyoxylate + H+ + NADH → Glycolate + NAD+  (cytosol)
   Genes: WP_066907300.1

3. Glycolate dehydrogenase (NADP), EC 1.1.1.79
   Glyoxylate + H+ + NADPH → Glycolate + NADP+  (cytosol)
   Genes: WP_066907300.1